Organism: Homo sapiens
Evidence: text mining, prediction, high-throughput screens or automatic expansion of pathway diagrams; not curated as such by hand

Text-mined or predicted regulation:
Transcription factors without a cited paper, each regulates transcription of [this gene product]: CTCF, GATA3, HNF4A [PAZAR, DoRothEA confidence D]; FOS [HOCOMOCO, PAZAR, DoRothEA confidence C]

Target: RNF183
Identifier: Q96D59
Protein name: E3 ubiquitin-protein ligase RNF183